Organism: Amycolatopsis balhimycina DSM 5908. Proteins placed by automatic annotation (unreviewed entries).

Sub-pathway: L-methionine from S-methyl-5-thio-alpha-D-ribose 1-phosphate
Step 1 of 6: S-methyl-5-thioribose-1-phosphate isomerase (EC 5.3.1.23). Genes: mtnA (DMA12_06895, A0A428WYS9)
  5-(methylsulfanyl)-alpha-D-ribose 1-phosphate = 5-(methylsulfanyl)-D-ribulose 1-phosphate [RHEA:19989]

Pathway: L-methionine biosynthesis via salvage pathway (amino-acid biosynthesis) in Amycolatopsis balhimycina DSM 5908.
